EMBL GEMs Nocardia otitidiscaviarum NBRC 14405: Lysine metabolism
Organism: Nocardia otitidiscaviarum NBRC 14405
6 reactions and 6 genes.
The model file names no subsystems; reactions are grouped by the subsystem or pathway that their identifiers have in BiGG, VMH, KEGG or MetaCyc, so a group may be only a fragment of its pathway.

reaction | equation | compartment | EC | gene rule | PMID
Lysine oxygenase | L-Lysine + O2 → CO2 + H+ + H2O + 5-Aminopentanamide | cytosol | 1.13.12.2 | WP_039808730.1 | -
APENTAMAH | H2O + 5-Aminopentanamide → 5-Aminopentanoate + Ammonia | cytosol | 3.5.1.30 | WP_063821516.1 | -
5-aminopentanoate:2-oxoglutarate aminotransferase | 2-Oxoglutarate + 5-Aminopentanoate ⇌ L-Glutamate + 5-Oxopentanoate | cytosol | 2.6.1.48 | WP_039818483.1 | -
Glutarate-semialdehyde:NAD+ oxidoreductase | H2O + Nicotinamide adenine dinucleotide + 5-Oxopentanoate → 2 H+ + Nicotinamide adenine dinucleotide - reduced + Glutarate | cytosol | 1.2.1.20 | FOH10_RS29565 or WP_039818482.1 | -
Glutaryl-CoA synthetase | ATP + Coenzyme A + Glutarate → ADP + Phosphate + Glutaryl-CoA | cytosol | 6.2.1.6 | - | -
Glutaryl-CoA dehydrogenase (citosol) | Flavin adenine dinucleotide oxidized + H+ + Glutaryl-CoA → Crotonoyl-CoA + CO2 + Flavin adenine dinucleotide reduced | cytosol | 1.3.99.7 | FOH10_RS02320 | -

Genes: WP_063821516.1, WP_039818483.1, FOH10_RS02320, WP_039808730.1, FOH10_RS29565, WP_039818482.1